Organism: Candidatus Accumulibacter adjunctus. Proteins placed by automatic annotation (unreviewed entries).

Sub-pathway: L-homoserine from L-aspartate
Step 2 of 3: aspartate-semialdehyde dehydrogenase (EC 1.2.1.11). Genes: asd (AW08_01549, A0A011PNS0)
  L-aspartate 4-semialdehyde + phosphate + NADP(+) = 4-phospho-L-aspartate + NADPH + H(+) [RHEA:24284]

Sub-pathway: O-succinyl-L-homoserine from L-homoserine
Step 1 of 1: homoserine O-succinyltransferase (EC 2.3.1.46). Genes: metX (AW08_02158, A0A011MC60)
  L-homoserine + succinyl-CoA = O-succinyl-L-homoserine + CoA [RHEA:22008]

Sub-pathway: L-homocysteine from O-succinyl-L-homoserine
Step 1 of 1. Genes: metZ (AW08_01561, A0A011MZF2)
  O-succinyl-L-homoserine + hydrogen sulfide = L-homocysteine + succinate [RHEA:27826]

Sub-pathway: L-methionine from L-homocysteine (MetH route)
Step 1 of 1: methionine synthase (EC 2.1.1.13). Genes: metH (AW08_00292, A0A011PTV8)
  (6S)-5-methyl-5,6,7,8-tetrahydrofolate + L-homocysteine = (6S)-5,6,7,8-tetrahydrofolate + L-methionine [RHEA:11172]

Not placed at a step:
Other members. Genes: hom_1 (AW08_00160, A0A011NYE3), hom_2 (AW08_00544, A0A011PSI8)

Pathway: L-methionine biosynthesis via de novo pathway (amino-acid biosynthesis) in Candidatus Accumulibacter adjunctus.
